# Escherichia coli STEC409

Carbohydrate-active enzymes of this genome, by CAZy family (locus or protein name [GenBank protein]).
Taxonomy ID: 562
Lineage: cellular organisms; Bacteria; Pseudomonadati; Pseudomonadota; Gammaproteobacteria; Enterobacterales; Enterobacteriaceae; Escherichia
Glycoside Hydrolases (GH) in 40 proteins; GlycosylTransferases (GT) in 40 proteins; Carbohydrate Esterases (CE) in 6 proteins; Carbohydrate-Binding Modules (CBM) in 9 proteins

GH1 (3): FNE86_05095 [QHR49818.1]; FNE86_04060 [QHR49630.1]; FNE86_22940 [QHR53015.1]
GH2 (3): FNE86_14070 (UidA) [QHR51428.1]; FNE86_03200 (EbgA) [QHR49477.1]; FNE86_08080 [QHR50360.1]
GH3 (2): FNE86_17070 (BglX) [QHR51959.1]; FNE86_11680 (NagZ) [QHR51010.1]
GH4 (2): FNE86_14935 [QHR51586.1]; FNE86_20540 (MelA) [QHR52596.1]
GH8 (1): FNE86_00895 (BcsZ) [QHR49038.1]
GH13 (3): FNE86_00695 (MalS) [QHR49004.1]; FNE86_15935 (AmyA) [QHR51768.1]; FNE86_19535 (TreC) [QHR52413.1]
GH23 (4): FNE86_05715 (MltF) [QHR49924.1]; FNE86_18905 (SltY) [QHR52296.1]; FNE86_12030 (EmtA) [QHR51074.1]; FNE86_03755 (MltC) [QHR53049.1]
GH23+CBM50+CBM50 (1): FNE86_07330 (MltD) [QHR50223.1]
GH24 (2): FNE86_06820 [QHR50133.1]; FNE86_13715 [QHR51364.1]
GH25 (1): FNE86_16920 [QHR51929.1]
GH31 (1): FNE86_00245 (YicI) [QHR48925.1]
GH37 (2): FNE86_12050 [QHR51078.1]; FNE86_00955 (TreF) [QHR49050.1]
GH38 (1): FNE86_09810 (MngB) [QHR50669.1]
GH63 (1): FNE86_03180 [QHR49473.1]
GH73 (1): FNE86_11555 (FlgJ) [QHR50985.1]
GH77 (1): FNE86_01495 (MalQ) [QHR49155.1]
GH102 (1): FNE86_04570 (MltA) [QHR49719.1]
GH103 (1): FNE86_05170 (MltB) [QHR49833.1]
GH186 (2): FNE86_11395 (MdoG) [QHR53104.1]; FNE86_12970 [QHR51231.1]
GHnc (3): FNE86_24170 [QHR53389.1]; FNE86_00700 [QHR49005.1]; FNE86_11630 (YceG) [QHR51000.1]
GT2 (8): FNE86_17685 (ArnC) [QHR52073.1]; FNE86_11400 (MdoH) [QHR50956.1]; FNE86_00445 (WaaH) [QHR48960.1]; FNE86_16590 [QHR51868.1]; FNE86_08160 [QHR50374.1]; FNE86_16700 (WcaE) [QHR51888.1]; FNE86_16720 (WcaA) [QHR51892.1]; FNE86_23935 [QHR53357.1]
GT2+GT25 (1): FNE86_07495 [QHR50252.1]
GT4 (5): FNE86_00370 [QHR48948.1]; FNE86_16645 (WcaL) [QHR51878.1]; FNE86_16675 (WcaI) [QHR51883.1]; FNE86_16585 [QHR51867.1]; FNE86_00395 [QHR48953.1]
GT5 (1): FNE86_01415 (GlgA) [QHR49140.1]
GT8 (2): FNE86_00380 (WaaO) [QHR48950.1]; FNE86_00390 [QHR48952.1]
GT9 (4): FNE86_00365 (RfaQ) [QHR48947.1]; FNE86_00410 (RfaF) [QHR48956.1]; FNE86_14760 [QHR51555.1]; FNE86_00405 (RfaC) [QHR48955.1]
GT19 (1): FNE86_07180 (LpxB) [QHR50199.1]
GT20 (1): FNE86_15765 (OtsA) [QHR51739.1]
GT26 (1): FNE86_22570 (RffM) [QHR52955.1]
GT28 (1): FNE86_18405 (MurG) [QHR52205.1]
GT30 (1): FNE86_00360 [QHR48946.1]
GT35 (2): FNE86_01420 [QHR49141.1]; FNE86_01490 (MalP) [QHR49154.1]
GT51 (4): FNE86_01595 (MrcA) [QHR49175.1]; FNE86_02530 (MtgA) [QHR49351.1]; FNE86_07010 (MrcB) [QHR50167.1]; FNE86_05910 (PbpC) [QHR49962.1]
GT56 (1): FNE86_22580 (RffT) [QHR52957.1]
GT83 (1): FNE86_17700 (ArnT) [QHR52076.1]
GT119 (2): FNE86_09330 (MrdB) [QHR50590.1]; FNE86_18410 (FtsW) [QHR52206.1]
GT120 (1): FNE86_22575 (WzyE) [QHR52956.1]
GT121 (1): FNE86_00400 (RfaL) [QHR48954.1]
GTnc (1): FNE86_16710 (WcaC) [QHR51890.1]
CE8 (1): FNE86_10015 [QHR50701.1]
CE9 (2): FNE86_02910 (NagA) [QHR49420.1]; FNE86_09520 (NagA) [QHR50619.1]
CE11 (1): FNE86_18375 (LpxC) [QHR52199.1]
CEnc (2): FNE86_19350 [QHR52380.1]; FNE86_14930 (ChbG) [QHR51585.1]
CBM5+CBM5+CBM5+CBM5+CBM5+GH18 (1): FNE86_01890 (ChiA) [QHR49233.1]
CBM34+GH13 (1): FNE86_08340 (MalZ) [QHR50407.1]
CBM48+GH13 (2): FNE86_01400 (GlgB) [QHR49137.1]; FNE86_01405 (GlgX) [QHR49138.1]
CBM50 (4): FNE86_05350 (KbP) [QHR49864.1]; FNE86_04945 (NlpD) (fragment) [QHR49790.1]; FNE86_15570 (MepM) [QHR51704.1]; FNE86_04245 [QHR49665.1]